Peptidyl-diphthamide biosynthesis in Aegotheles bennettii

Class: Protein modification. Proteins placed by automatic annotation (unreviewed entries).

Member: diphthine--ammonia ligase (EC 6.3.1.14). Genes: Dph6 (AEGBEN_R00054, A0A7K6TWZ7)
  diphthine-[translation elongation factor 2] + NH4(+) + ATP = diphthamide-[translation elongation factor 2] + AMP + diphosphate + H(+) [RHEA:19753]
Member: 2-(3-amino-3-carboxypropyl)histidine synthase (EC 2.5.1.108). Genes: Dph1 (AEGBEN_R04468, A0A7K6UFP8)
  L-histidyl-[translation elongation factor 2] + S-adenosyl-L-methionine = 2-[(3S)-amino-3-carboxypropyl]-L-histidyl-[translation elongation factor 2] + S-methyl-5'-thioadenosine + H(+) [RHEA:36783]
Member: diphthine methyl ester synthase (EC 2.1.1.314). Genes: Dph5 (AEGBEN_R06007, A0A7K6UER5)
  2-[(3S)-amino-3-carboxypropyl]-L-histidyl-[translation elongation factor 2] + 4 S-adenosyl-L-methionine = diphthine methyl ester-[translation elongation factor 2] + 4 S-adenosyl-L-homocysteine + 3 H(+) [RHEA:42652]
Other members. Genes: Dph2 (AEGBEN_R05031, A0A7K6TM63)
